Glycerophospholipid metabolism in Solidesulfovibrio aerotolerans

Class: Membrane lipid metabolism. Proteins placed by automatic annotation (unreviewed entries).

Member: glycerol-3-phosphate dehydrogenase [NAD(P)(+)] (EC 1.1.1.94); glycerol-3-phosphate dehydrogenase (NAD(+)) (EC 1.1.1.8). Genes: gpsA (GTA51_00595, A0A7C9NH75)
  sn-glycerol 3-phosphate + NAD(+) = dihydroxyacetone phosphate + NADH + H(+) [RHEA:11092]
  sn-glycerol 3-phosphate + NADP(+) = dihydroxyacetone phosphate + NADPH + H(+) [RHEA:11096]
